L-valine degradation in Brevundimonas subvibrioides ATCC 15264

Class: Amino-acid degradation. Proteins placed by automatic annotation (unreviewed entries).

Member: 3-hydroxyisobutyrate dehydrogenase (EC 1.1.1.31). Genes: Bresu_1879 (D9QHM4)
  3-hydroxy-2-methylpropanoate + NAD(+) = 2-methyl-3-oxopropanoate + NADH + H(+) [RHEA:17681]
